One subsystem of EMBL GEMs Calditerrivibrio nitroreducens DSM 19672, a genome-scale metabolic model of Calditerrivibrio nitroreducens DSM 19672: 11 reactions and 6 genes.
The model file names no subsystems; reactions are grouped by the subsystem or pathway that their identifiers have in BiGG, VMH, KEGG or MetaCyc, so a group may be only a fragment of its pathway.

- N-Acetyl-D-mannosamine + H2O + Phosphoenolpyruvate -> N-Acetylneuraminate + Phosphate in the cytosol. N-Acetylneuraminate pyruvate-lyase (EC 2.5.1.56), encoded by WP_013450847.1.
- H2O + Two linked disacharide pentapeptide and tripeptide murein units (uncrosslinked, middle of chain) -> D-Alanine + Two linked disacharide tetrapeptide and tripeptide murein units (uncrosslinked, middle of chain) in the periplasm. Murein D,D-carboxypeptidase (murein5p3p) (periplasm) (EC 3.4.16.4), no gene assigned.
- H2O + Two linked disacharide tetrapeptide murein units (uncrosslinked, middle of chain) -> D-Alanine + Two linked disacharide tetrapeptide and tripeptide murein units (uncrosslinked, middle of chain) in the periplasm. Murein L,D-carboxypeptidase (murein4p4p) (periplasm) (EC 3.4.17.13), no gene assigned.
- 2 Undecaprenyl-diphospho-N-acetylmuramoyl-(N-acetylglucosamine)-L-ala-D-glu-meso-2,6-diaminopimeloyl-D-ala-D-ala [cytosol] -> 2 H+ [cytosol] + 2 Undecaprenyl diphosphate [cytosol] + Two linked disacharide pentapeptide murein units (uncrosslinked, middle of chain) [periplasm]. Murein polymerizing transglycosylase, encoded by WP_013450706.1 or WP_013450792.1 or WP_013451848.1.
- Two linked disacharide pentapeptide murein units (uncrosslinked, middle of chain) -> D-Alanine + Two disacharide linked murein units, pentapeptide crosslinked tetrapeptide (A2pm->D-ala) (middle of chain) in the periplasm. Murein crosslinking transpeptidase 1A:(A2pm->D-ala) (periplasm), encoded by WP_013450494.1 or WP_013450706.1.
- H2O + Two disacharide linked murein units, pentapeptide crosslinked tetrapeptide (A2pm->D-ala) (middle of chain) -> D-Alanine + Two disacharide linked murein units, tetrapeptide corsslinked tetrapeptide (A2pm->D-ala) (middle of chain) in the periplasm. Murein D,D-carboxypeptidase (murein5px4p) (periplasm) (EC 3.4.16.4), no gene assigned.
- Two linked disacharide pentapeptide murein units (uncrosslinked, middle of chain) -> D-Alanyl-D-alanine + Two disacharide linked murein units, pentapeptide corsslinked tripeptide (A2pm->A2pm) (middle of chain) in the periplasm. Murein crosslinking transpeptidase 1B:(A2pm->A2pm) (periplasm), encoded by WP_013450494.1 or WP_013450706.1.
- H2O + Two disacharide linked murein units, pentapeptide corsslinked tripeptide (A2pm->A2pm) (middle of chain) -> D-Alanyl-D-alanine + Two disacharide linked murein units, tripeptide crosslinked tripeptide (A2pm->A2pm) (middle of chain) in the periplasm. Murein L,D-carboxypeptidase (murein5px3p) (periplasm) (EC 3.4.17.13), no gene assigned.
- Undecaprenyl-diphospho-N-acetylmuramoyl-(N-acetylglucosamine)-L-ala-D-glu-meso-2,6-diaminopimeloyl-D-ala-D-ala [cytosol] + Two linked disacharide pentapeptide murein units (uncrosslinked, middle of chain) [periplasm] -> H+ [cytosol] + Undecaprenyl diphosphate [cytosol] + Three linked disacharide pentapeptide murein units (uncrosslinked, middle of chain) [periplasm]. Murein polymerizing transglycosylase 2 (three linked units), encoded by WP_013450706.1 or WP_013451833.1.
- Three linked disacharide pentapeptide murein units (uncrosslinked, middle of chain) -> 2 D-Alanine + Three disacharide linked murein units (pentapeptide crosslinked tetrapeptide (A2pm->D-ala) tetrapeptide corsslinked tetrapeptide (A2pm->D-ala)) (middle of chain) in the periplasm. Murein crosslinking transpeptidase 1A:(A2pm->D-ala) (periplasm), encoded by WP_013450494.1 or WP_013450706.1.
- H2O + Three disacharide linked murein units (pentapeptide crosslinked tetrapeptide (A2pm->D-ala) tetrapeptide corsslinked tetrapeptide (A2pm->D-ala)) (middle of chain) -> D-Alanine + Three disacharide linked murein units (tetrapeptide crosslinked tetrapeptide (A2pm->D-ala) & tetrapeptide corsslinked tetrapeptide (A2pm->D-ala)) (middle of chain) in the periplasm. Murein D,D-carboxypeptidase (murein5px4px4p) (periplasm) (EC 3.4.16.4), no gene assigned.

Subsystem: Murein Biosynthesis